Pyridoxal phosphate biosynthesis in Tardibacter chloracetimidivorans JJ-A5

Genome GCF_001890385.1 (Alphaproteobacteria); 4 of 8 orthologous groups present.

- PdxB, 4-phosphoerythronate dehydrogenase (COG1052; EC 1.1.1.290): BSL82_RS04460 (WP_193408594.1, 321 aa), BSL82_RS11535 (WP_072598748.1, 334 aa), BSL82_RS12970 (WP_072598786.1, 321 aa), BSL82_RS15280 (WP_072598144.1, 332 aa)
  4-phospho-D-erythronate + NAD(+) = (R)-3-hydroxy-2-oxo-4-phosphooxybutanoate + NADH + H(+)
- dxs, Deoxyxylulose-5-phosphate synthase (COG1154; EC 2.2.1.7): BSL82_RS00805 (WP_072598526.1, 645 aa)
  D-glyceraldehyde 3-phosphate + pyruvate + H(+) = 1-deoxy-D-xylulose 5-phosphate + CO2
- pdxA, 4-hydroxy-L-threonine phosphate dehydrogenase PdxA (COG1995; EC 1.1.1.262): BSL82_RS01985 (WP_083578983.1, 335 aa)
  4-(phosphooxy)-L-threonine + NAD(+) = 3-amino-2-oxopropyl phosphate + CO2 + NADH
- pdxH, Pyridoxine/pyridoxamine 5'-phosphate oxidase (COG0259; EC 1.4.3.5): BSL82_RS00260 (WP_072595501.1, 192 aa)
  (1) pyridoxamine 5'-phosphate + O2 + H2O = pyridoxal 5'-phosphate + H2O2 + NH4(+). (2) pyridoxine 5'-phosphate + O2 = pyridoxal 5'-phosphate + H2O2
Not found in this genome: pdxJ (COG0854), pdxK (COG2240), SNZ1 (COG0214), SNZ2 (COG0311)
